Lysine degradation - Halorubrum salinarum
KEGG pathway hsai00310
Organism: Halorubrum salinarum (Prokaryotes > Archaea > Methanobacteriota > Halorubrum)
Derived from the reference map by orthology, which does not show that the pathway is active here.
Class: Metabolism > Amino acid metabolism

## Reactions
- 5-Oxopentanoate <=> Glutarate. 5-Oxopentanoate + NAD+ + H2O <=> Glutarate + NADH + H+ (R02401, EC 1.2.1.20). Catalysed by succinate-semialdehyde dehydrogenase / glutarate-semialdehyde dehydrogenase: HPS36_12520.
- Glutaryl-CoA => Crotonoyl-CoA. Glutaryl-CoA + Electron-transferring flavoprotein <=> Crotonoyl-CoA + Reduced electron-transferring flavoprotein + CO2 (R02488, EC 1.3.8.6). Catalysed by glutaryl-CoA dehydrogenase: HPS36_10280.
- Acetoacetyl-CoA => Acetyl-CoA. 2 Acetyl-CoA <=> CoA + Acetoacetyl-CoA (R00238, EC 2.3.1.9). Catalysed by acetyl-CoA C-acetyltransferase: HPS36_02910, HPS36_06790, HPS36_14525.
- Enzyme N6-(dihydrolipoyl)lysine => Enzyme N6-(lipoyl)lysine. Enzyme N6-(dihydrolipoyl)lysine + NAD+ <=> Enzyme N6-(lipoyl)lysine + NADH + H+ (R07618, EC 1.8.1.4). Catalysed by dihydrolipoyl dehydrogenase: lpdA (HPS36_06015).
- (S)-5-Amino-3-oxohexanoic acid => Acetoacetate + L-3-Aminobutyryl-CoA. (S)-5-Amino-3-oxohexanoic acid + Acetyl-CoA <=> L-3-Aminobutyryl-CoA + Acetoacetate (R10564, EC 2.3.1.247). Catalysed by 3-keto-5-aminohexanoate cleavage enzyme: HPS36_07860.
- 4-Trimethylammoniobutanal => 4-Trimethylammoniobutanoate. 4-Trimethylammoniobutanal + NAD+ + H2O <=> 4-Trimethylammoniobutanoate + NADH + H+ (R03283, EC 1.2.1.3). Catalysed by aldehyde dehydrogenase (NAD+): HPS36_00925, HPS36_01000.
